Alpha-ribazole biosynthesis in Corynebacterium pseudotuberculosis C231

Class: Nucleoside biosynthesis. Proteins placed by automatic annotation (unreviewed entries).

Sub-pathway: alpha-ribazole from 5,6-dimethylbenzimidazole
Step 1 of 2: nicotinate-nucleotide--dimethylbenzimidazole phosphoribosyltransferase (EC 2.4.2.21). Genes: cobT (CPC231_07215, D9QBH4)
  5,6-dimethylbenzimidazole + nicotinate beta-D-ribonucleotide = alpha-ribazole 5'-phosphate + nicotinate + H(+) [RHEA:11196]
